MapMan bin: Phytohormone action > jasmonic acid > conjugation and degradation > jasmonoyl-amino acid synthetase (JAR1)
Species: Petunia axillaris
Database: MapMan bin assignment (PLAZA 5.0)
Identifier: 11.7.3.2
Parent bin: Phytohormone action > jasmonic acid > conjugation and degradation

Genes assigned to this bin (3):
- Peaxi162Scf00218g00029
- Peaxi162Scf00403g00063
- Peaxi162Scf01012g00020
